Pyridoxal 5'-phosphate biosynthesis in Alicyclobacillus hesperidum

Class: Cofactor biosynthesis. Proteins placed by automatic annotation (unreviewed entries).

Member: pyridoxal 5'-phosphate synthase (glutamine hydrolyzing) (EC 4.3.3.6). Genes: pdxS (SAMN04489725_1345, A0A1H2YDK0)
  aldehydo-D-ribose 5-phosphate + D-glyceraldehyde 3-phosphate + L-glutamine = pyridoxal 5'-phosphate + L-glutamate + phosphate + 3 H2O + H(+) [RHEA:31507]
Member: pyridoxal 5'-phosphate synthase (glutamine hydrolyzing) (EC 4.3.3.6); glutaminase (EC 3.5.1.2). Genes: pdxT (SAMN04489725_1344, A0A1H2YDL7)
  aldehydo-D-ribose 5-phosphate + D-glyceraldehyde 3-phosphate + L-glutamine = pyridoxal 5'-phosphate + L-glutamate + phosphate + 3 H2O + H(+) [RHEA:31507]
  L-glutamine + H2O = L-glutamate + NH4(+) [RHEA:15889]
